L-proline biosynthesis in Stenotrophomonas tumulicola

Class: Amino-acid biosynthesis. Proteins placed by automatic annotation (unreviewed entries).

Sub-pathway: L-glutamate 5-semialdehyde from L-glutamate
Step 1 of 2: glutamate 5-kinase (EC 2.7.2.11). Genes: proB (H4O11_01175, A0A7W3FJ33)
  L-glutamate + ATP = L-glutamyl 5-phosphate + ADP [RHEA:14877]
Step 2 of 2: glutamate-5-semialdehyde dehydrogenase (EC 1.2.1.41). Genes: proA (H4O11_01180, A0A7W3FIZ7)
  L-glutamate 5-semialdehyde + phosphate + NADP(+) = L-glutamyl 5-phosphate + NADPH + H(+) [RHEA:19541]

Sub-pathway: L-proline from L-glutamate 5-semialdehyde
Step 1 of 1: pyrroline-5-carboxylate reductase (EC 1.5.1.2). Genes: proC (H4O11_16580, A0A7W3FPU1)
  L-proline + NAD(+) = (S)-1-pyrroline-5-carboxylate + NADH + 2 H(+) [RHEA:14105]
  L-proline + NADP(+) = (S)-1-pyrroline-5-carboxylate + NADPH + 2 H(+) [RHEA:14109]
